beta-Alanine metabolism - Bacteroides intestinalis
KEGG pathway bis00410
Organism: Bacteroides intestinalis (Prokaryotes > Bacteria > Bacteroidota > Bacteroides)
Projected from a reference pathway through KEGG orthologs, so not all of it need apply to this organism.
Class: Metabolism > Metabolism of other amino acids

Reactions:
  beta-Alanine => Pantothenate. ATP + (R)-Pantoate + beta-Alanine <=> AMP + Diphosphate + Pantothenate (R02473, EC 6.3.2.1). Catalysed by pantoate--beta-alanine ligase: DXK01_010605.
  L-Aspartate => beta-Alanine. L-Aspartate <=> beta-Alanine + CO2 (R00489, EC 4.1.1.11, 4.1.1.15). Catalysed by aspartate 1-decarboxylase: DXK01_010610; glutamate decarboxylase: DXK01_014595.
